Organism: Aspergillus mulundensis. Proteins placed by automatic annotation (unreviewed entries).

Sub-pathway: acetoacetate and fumarate from L-phenylalanine
Step 6 of 6: fumarylacetoacetase (EC 3.7.1.2). Genes: DSM5745_04728 (A0A3D8S4Y1), DSM5745_05091 (A0A3D8S699), DSM5745_00280 (A0A3D8T4N2)
  4-fumarylacetoacetate + H2O = acetoacetate + fumarate + H(+) [RHEA:10244]

Not placed at a step:
Other members. Genes: DSM5745_10500 (A0A3D8QJE2), DSM5745_09653 (A0A3D8QWK6), DSM5745_08081 (A0A3D8R9C5), DSM5745_06780 (A0A3D8RS50), DSM5745_04729 (A0A3D8S4E1), DSM5745_04731 (A0A3D8S585), DSM5745_00836 (A0A3D8T4S3)

Pathway: L-phenylalanine degradation (amino-acid degradation) in Aspergillus mulundensis.
